Dimethylallyl diphosphate biosynthesis in Thiospirochaeta perfilievii

Class: Isoprenoid biosynthesis. Proteins placed by automatic annotation (unreviewed entries).

Sub-pathway: dimethylallyl diphosphate from (2E)-4-hydroxy-3-methylbutenyl diphosphate
Step 1 of 1: 4-hydroxy-3-methylbut-2-enyl diphosphate reductase (EC 1.17.7.4). Genes: ispH (EW093_05880, A0A5C1QC50)
  isopentenyl diphosphate + 2 oxidized [2Fe-2S]-[ferredoxin] + H2O = (2E)-4-hydroxy-3-methylbut-2-enyl diphosphate + 2 reduced [2Fe-2S]-[ferredoxin] + 2 H(+) [RHEA:24488]
  dimethylallyl diphosphate + 2 oxidized [2Fe-2S]-[ferredoxin] + H2O = (2E)-4-hydroxy-3-methylbut-2-enyl diphosphate + 2 reduced [2Fe-2S]-[ferredoxin] + 2 H(+) [RHEA:24825]
